MapMan bin: RNA homeostasis > mRNA degradation > Exosome RNA surveillance complex > SKI cytoplasmic regulation complex > component *(SKI3)
Species: Solanum tuberosum
Database: MapMan bin assignment (Mercator4 v7, UniTato)
Identifier: 16.1.4.5.2
Parent bin: RNA homeostasis > mRNA degradation > Exosome RNA surveillance complex > SKI cytoplasmic regulation complex

Genes assigned to this bin (1):
- Soltu.DM.04G038240
